Organism: Beta vulgaris
Source: MapMan bin assignment (PLAZA 5.0)

Genes assigned to this bin (1):
- EL10Ac7g17738

MapMan bin: RNA biosynthesis > RNA polymerase III-dependent transcription > TFIIIf transcription factor heterodimer > small subunit
Identifier: 15.4.6.1
Parent bin: RNA biosynthesis > RNA polymerase III-dependent transcription > TFIIIf transcription factor heterodimer
